Lyases: carbon-nitrogen lyases (EC 4.3) in the metabolic network rhea_COXBU of Coxiella burnetii (strain RSA 493 / Nine Mile phase I)

- 4-hydroxy-tetrahydrodipicolinate synthase: (2S,4S)-4-hydroxy-2,3,4,5-tetrahydrodipicolinate + H(+) + H2O <=> pyruvate + L-aspartate 4-semialdehyde [generic compartment 1]. Genes: dapA. EC 4.3.3.7
